MapMan bin: RNA processing > RNA modification > thiolation > CTU1-URM1 pathway > mercaptopyruvate sulfurtransferase (MST/RDH)
Species: Lactuca sativa
Database: MapMan bin assignment (PLAZA 5.0)
Identifier: 16.5.5.1.1
Parent bin: RNA processing > RNA modification > thiolation > CTU1-URM1 pathway

Genes assigned to this bin (3):
- Lsat_1_v5_gn_4_93521
- Lsat_1_v5_gn_7_110680
- Lsat_1_v5_gn_8_160501
